Bacteriochlorophyll biosynthesis (light-independent) in Roseibium alexandrii DFL-11

Class: Porphyrin-containing compound metabolism. Proteins placed by automatic annotation (unreviewed entries).

Member: ferredoxin:protochlorophyllide reductase (ATP-dependent) (EC 1.3.7.7). Genes: bchN (SADFL11_1079, A0A5E8GW42), bchL (SADFL11_535, A0A5E8GWD3), bchB (SADFL11_1869, A0A5E8GZY8)
  chlorophyllide a + oxidized 2[4Fe-4S]-[ferredoxin] + 2 ADP + 2 phosphate = protochlorophyllide a + reduced 2[4Fe-4S]-[ferredoxin] + 2 ATP + 2 H2O [RHEA:28202]
Member: magnesium-protoporphyrin IX monomethyl ester (oxidative) cyclase (EC 1.14.13.81). Genes: acsF (SADFL11_1201, A0A5E8GWV2)
  Mg-protoporphyrin IX 13-monomethyl ester + 3 NADPH + 3 O2 + 2 H(+) = 3,8-divinyl protochlorophyllide a + 3 NADP(+) + 5 H2O [RHEA:33235]
